Organism: Homo sapiens
Evidence: text mining, prediction, high-throughput screens or automatic expansion of pathway diagrams; not curated as such by hand

Text-mined or predicted regulation:
1. Transcription factors without a cited paper, each regulates transcription of [this gene product]: ATF4 [ReMap, DoRothEA confidence D]; CEBPA, CTCF, EGR1, ESR1, HNF4A, RUNX1, TFAP2C [PAZAR, DoRothEA confidence D]; REST [ENCODE-proximal, ReMap, DoRothEA confidence D]

Target: GDAP1L1
Identifier: Q96MZ0
Protein name: Ganglioside-induced differentiation-associated protein 1-like 1